Folate Metabolism in Fictibacillus macauensis ZFHKF 1
Subsystem of EMBL GEMs Fictibacillus macauensis ZFHKF 1, a genome-scale metabolic model of Fictibacillus macauensis ZFHKF 1. It holds 7 reactions and 9 genes.
The model file names no subsystems; reactions are grouped by the subsystem or pathway that their identifiers have in BiGG, VMH, KEGG or MetaCyc, so a group may be only a fragment of its pathway.

1. Alkaline phosphatase  Dihydroneopterin (AKP1), EC 3.1.3.1
   2-Amino-4-hydroxy-6-(erythro-1,2,3-trihydroxypropyl)dihydropteridine triphosphate + 3 H2O -> Dihydroneopterin + 2 H+ + 3 Phosphate  (cytosol)
   Genes: WP_007201245.1 or WP_007201622.1

2. Formate-tetrahydrofolate ligase (FTHFLi), EC 6.3.4.3
   ATP + Formate + 5,6,7,8-Tetrahydrofolate -> 10-Formyltetrahydrofolate + ADP + Phosphate  (cytosol)
   Genes: WP_007201019.1 or WP_007202958.1

3. Methenyltetrahydrofolate cyclohydrolase (MTHFC), EC 3.5.4.9
   H2O + 5,10-Methenyltetrahydrofolate <-> 10-Formyltetrahydrofolate + H+  (cytosol)
   Genes: WP_007201019.1 or WP_007202958.1

4. Glycolaldehyde dehydrogenase (GCALDD), EC 1.2.1.21
   Glycolaldehyde + H2O + Nicotinamide adenine dinucleotide -> Glycolate + 2 H+ + Nicotinamide adenine dinucleotide - reduced  (cytosol)
   Genes: WP_007200585.1 or WP_007201801.1 or WP_007202838.1

5. 2-amino-4-hydroxy-6-hydroxymethyldihydropteridine diphosphokinase (HPPK)
   ATP + 2 Amino 4 hydroxy 6 hydroxymethyl 7 8 dihydropteridine -> AMP + H+ + 2 Amino 4 hydroxy 6 hydroxymethyl 7 8 dihydropteridine diphosphate  (cytosol)
   Genes: WP_040340695.1

6. Dihydropteroate synthase (FOLD3), EC 2.5.1.15
   4-Aminobenzoate + 2 Amino 4 hydroxy 6 hydroxymethyl 7 8 dihydropteridine diphosphate -> Dihydropteroate + Diphosphate  (cytosol)
   Genes: WP_040340699.1

7. Methylenetetrahydrofolate dehydrogenase (NADP) (MTHFD), EC 1.5.1.5
   5,10-Methylenetetrahydrofolate + Nicotinamide adenine dinucleotide phosphate <-> 5,10-Methenyltetrahydrofolate + Nicotinamide adenine dinucleotide phosphate - reduced  (cytosol)
   Genes: WP_007202958.1

Genes: WP_007201245.1, WP_007201622.1, WP_040340699.1, WP_007201019.1, WP_007202958.1, WP_007200585.1, WP_007201801.1, WP_007202838.1, WP_040340695.1